Organism: Marchantia polymorpha
Source: MapMan bin assignment (PLAZA 5.0)

Genes assigned to this bin (3):
- Mapoly0053s0100
- Mapoly0086s0038
- Mapoly0095s0001

MapMan bin: Protein biosynthesis > ribosome biogenesis > large ribosomal subunit (LSU) > LSU proteome > component RPL37a
Identifier: 17.1.2.1.40
Parent bin: Protein biosynthesis > ribosome biogenesis > large ribosomal subunit (LSU) > LSU proteome
